RAB4A
Organism: Homo sapiens
Evidence: text mining, prediction, high-throughput screens or automatic expansion of pathway diagrams; not curated as such by hand
Identifier: P20338
Protein name: Ras-related protein Rab-4A

Text-mined or predicted regulation:
1. MAPK14 (Mitogen-activated protein kinase 14) acts on RAB4A [NetworKIN; PMID 17570479]
2. Transcription factors without a cited paper, each regulates transcription of RAB4A: CEBPA, CTCF, E2F1, E2F4, FOXA1, HNF4A, MITF [PAZAR, DoRothEA confidence D]; E2F6 [ENCODE-proximal]